IMP biosynthesis via de novo pathway in Urocolius indicus

Class: Purine metabolism. Proteins placed by automatic annotation (unreviewed entries).

Sub-pathway: 5-amino-1-(5-phospho-D-ribosyl)imidazole from N(2)-formyl-N(1)-(5-phospho-D-ribosyl)glycinamide
Step 2 of 2: phosphoribosylformylglycinamidine cyclo-ligase (EC 6.3.3.1); phosphoribosylamine--glycine ligase (EC 6.3.4.13); phosphoribosylglycinamide formyltransferase 1 (EC 2.1.2.2). Genes: Gart (UROIND_R12767, A0A852KDW2)
  2-formamido-N(1)-(5-O-phospho-beta-D-ribosyl)acetamidine + ATP = 5-amino-1-(5-phospho-beta-D-ribosyl)imidazole + ADP + phosphate + H(+) [RHEA:23032]
  5-phospho-beta-D-ribosylamine + glycine + ATP = N(1)-(5-phospho-beta-D-ribosyl)glycinamide + ADP + phosphate + H(+) [RHEA:17453]
  N(1)-(5-phospho-beta-D-ribosyl)glycinamide + (6R)-10-formyltetrahydrofolate = N(2)-formyl-N(1)-(5-phospho-beta-D-ribosyl)glycinamide + (6S)-5,6,7,8-tetrahydrofolate + H(+) [RHEA:15053]

Sub-pathway: 5-amino-1-(5-phospho-D-ribosyl)imidazole-4-carboxamide from 5-amino-1-(5-phospho-D-ribosyl)imidazole-4-carboxylate
Step 2 of 2: adenylosuccinate lyase (EC 4.3.2.2). Genes: Adsl (UROIND_R00393, A0A852L739)
  N(6)-(1,2-dicarboxyethyl)-AMP = fumarate + AMP [RHEA:16853]
  (2S)-2-[5-amino-1-(5-phospho-beta-D-ribosyl)imidazole-4-carboxamido]succinate = 5-amino-1-(5-phospho-beta-D-ribosyl)imidazole-4-carboxamide + fumarate [RHEA:23920]

Sub-pathway: IMP from 5-formamido-1-(5-phospho-D-ribosyl)imidazole-4-carboxamide
Step 1 of 1: IMP cyclohydrolase (EC 3.5.4.10); phosphoribosylaminoimidazolecarboxamide formyltransferase (EC 2.1.2.3). Genes: Atic (UROIND_R08647, A0A852KZK3)
  IMP + H2O = 5-formamido-1-(5-phospho-D-ribosyl)imidazole-4-carboxamide [RHEA:18445]
  (6R)-10-formyltetrahydrofolate + 5-amino-1-(5-phospho-beta-D-ribosyl)imidazole-4-carboxamide = 5-formamido-1-(5-phospho-D-ribosyl)imidazole-4-carboxamide + (6S)-5,6,7,8-tetrahydrofolate [RHEA:22192]
  10-formyldihydrofolate + 5-amino-1-(5-phospho-beta-D-ribosyl)imidazole-4-carboxamide = 5-formamido-1-(5-phospho-D-ribosyl)imidazole-4-carboxamide + 7,8-dihydrofolate [RHEA:59144]

Not placed at a step:
Other members. Genes: Airc (UROIND_R14002, A0A852KWH4)
